Phytoene biosynthesis in Krasilnikoviella flava

Class: Carotenoid biosynthesis. Proteins placed by automatic annotation (unreviewed entries).

Other members. Genes: SAMN04324258_4144 (A0A1T5LZQ9)
